acrylonitrile degradation I

Organism: Escherichia coli Nissle 1917
Source: ECOL316435-WGSCyc 22.0 (computationally predicted pathway/genome database)

Reactions in order:
1. acrylonitrile + H2O => acrylamide (EC 4.2.1.84; R310-RXN)
   no enzyme is linked to this step in the database
2. acrylamide + H2O => H+ + ammonia + acrylate (EC 3.5.1.4; R311-RXN)
   enzyme: Amidase, encoded by GNBM-3628
   enzyme: Putative amidase, encoded by GNBM-1122
   enzyme: Uncharacterized GST-like protein yghU associated with glutathionylspermidine synthetase/amidase, encoded by GNBM-1184

Genes (3): GNBM-3628, GNBM-1122, GNBM-1184

Identifier: PWY-7308
Pathway class: Acrylonitrile Degradation
Linked pathways: acrylate -> acrylate degradation I
Evidence: computational
